Regulon: Migut.D01815 targets
Species: Mimulus guttatus
Database: PlantRegMap
Method: promoter motif matches that lie in conserved elements or pass the FunTFBS conservation filter

Targets with a functional binding site (FunTFBS) (9):
Migut.L01146, Migut.H01728, Migut.N01528, Migut.D01971, Migut.D01391, Migut.D01394, Migut.H01941, Migut.M01299, Migut.G00154

Targets with a motif in a conserved element (186):
Migut.A00055, Migut.A00221, Migut.A00223, Migut.A00839, Migut.A01053, Migut.A01095, Migut.A01143, Migut.A01220, Migut.A01241, Migut.B00071, Migut.B00240, Migut.B00479, Migut.B00614, Migut.B00960, Migut.B01118, Migut.B01356, Migut.B01357, Migut.B01376, Migut.B01380, Migut.B01521, Migut.B01830, Migut.C00047, Migut.C00362, Migut.C00412, Migut.C00552,
Migut.C00701, Migut.C00921, Migut.C01031, Migut.C01152, Migut.C01307, Migut.C01317, Migut.D00088, Migut.D00107, Migut.D00122, Migut.D00247, Migut.D00252, Migut.D00319, Migut.D00330, Migut.D00334, Migut.D00339, Migut.D00701, Migut.D00705, Migut.D00732, Migut.D00735, Migut.D00736, Migut.D00767, Migut.D00853, Migut.D01045, Migut.D01401, Migut.D01631,
Migut.D01778, Migut.D02109, Migut.D02134, Migut.D02226, Migut.D02342, Migut.D02413, Migut.D02469, Migut.E00105, Migut.E00243, Migut.E00255, Migut.E00388, Migut.E00389, Migut.E00408, Migut.E00460, Migut.E00671, Migut.E00672, Migut.E00937, Migut.E01206, Migut.E01253, Migut.E01433, Migut.E01533, Migut.E01789, Migut.F00066, Migut.F00219, Migut.F00675,
Migut.F00684, Migut.F01045, Migut.F01183, Migut.F01529, Migut.F01722, Migut.F01907, Migut.G00101, Migut.G00103, Migut.G00108, Migut.G00201, Migut.G00324, Migut.G00350, Migut.G00452, Migut.G00601, Migut.G00629, Migut.G01009, Migut.H00140, Migut.H00744, Migut.H01078, Migut.H01545, Migut.H01798, Migut.H01880, Migut.H02075, Migut.H02120, Migut.H02462,
Migut.H02463, Migut.I00098, Migut.I00218, Migut.I00231, Migut.I00424, Migut.I00521, Migut.I00904, Migut.I01177, Migut.J00131, Migut.J00201, Migut.J00250, Migut.J00251, Migut.J00325, Migut.J00732, Migut.J01059, Migut.J01140, Migut.J01269, Migut.J01477, Migut.J01478, Migut.J01603, Migut.J01612, Migut.J01674, Migut.J01675, Migut.J01831, Migut.J01839,
Migut.K00018, Migut.K00426, Migut.K00468, Migut.K00532, Migut.K00565, Migut.K00800, Migut.K01088, Migut.K01232, Migut.K01505, Migut.L01016, Migut.L01046, Migut.L01140, Migut.L01251, Migut.L01512, Migut.L01588, Migut.L01618, Migut.L01619, Migut.L01653, Migut.L01738, Migut.L01923, Migut.L01933, Migut.L01985, Migut.L01986, Migut.M00009, Migut.M00010,
Migut.M00391, Migut.M00393, Migut.M00632, Migut.M00699, Migut.M01471, Migut.M01519, Migut.M01536, Migut.M01560, Migut.M01577, Migut.M01579, Migut.M01976, Migut.M02019, Migut.N00156, Migut.N00200, Migut.N00664, Migut.N00922, Migut.N01221, Migut.N01284, Migut.N01423, Migut.N01449, Migut.N01488, Migut.N01690, Migut.N01863, Migut.N01864, Migut.N01906,
Migut.N01945, Migut.N02345, Migut.N02421, Migut.N02525, Migut.N02807, Migut.N03272, Migut.O00373, Migut.O00425, Migut.O00426, Migut.O00468, Migut.O00616
